Pathway: Protein export - Halorhodospira halophila
KEGG pathway hha03060
Organism: Halorhodospira halophila (Prokaryotes > Bacteria > other Gammaproteobacteria > Halorhodospira)
Genes are placed on KEGG's reference pathway by orthology. The organism may not use every step.
Class: Genetic Information Processing > Folding, sorting and degradation

The protein export is the active transport of proteins from the cytoplasm to the exterior of the cell, or to the periplasmic compartment in Gram-negative bacteria. The sec dependent pathway is the general protein export system that transports newly synthesized proteins into or across the cell membrane. The translocation channel is formed from a conserved trimeric membrane protein complex, called the Sec61/SecY complex. The twin-arginine translocation (Tat) pathway is another protein transport system that transports folded proteins in bacteria, archaea, and chloroplasts. Many Tat systems comprise three functionally different membrane proteins, TatA, TatB, and TatC, but TatA and TatE seem to have overlapping functions, with TatA having by far the more important role.

Genes:
  Hhal_0838: protein translocase subunit secY/sec61 alpha [K03076]
  Hhal_0871: protein translocase subunit secE/sec61 gamma [K03073]
  Hhal_1766: protein translocase subunit secG [K03075]
  Hhal_1696: protein-export membrane protein SecD [K03072]
  Hhal_1695: protein translocase subunit secF [K03074]
  Hhal_1698: protein translocase subunit yajC [K03210]
  Hhal_1697: protein translocase subunit yajC [K03210]
  Hhal_1230: protein translocase subunit yidC [K03217]
  Hhal_2027: protein translocase subunit secA [K03070; EC 7.4.2.8]
  Hhal_1213: protein translocase subunit secB [K03071]
  Hhal_0444: signal recognition particle subunit FFH/SRP54 (srp54) [K03106; EC 3.6.5.4]
  ffs (Hhal_R0005): SRP RNA [K01983]
  Hhal_2305: signal recognition particle-docking protein FtsY [K03110]
  Hhal_2193: arsenite efflux ATP-binding protein ArsA [K01551; EC 7.3.2.7, 7.3.-.-]
  Hhal_1089: twin-arginine translocation protein, TatA/E family subunit [K03116]
  Hhal_1088: twin-arginine translocation protein, TatB subunit [K03117]
  Hhal_1087: Sec-independent protein translocase TatC [K03118]
  Hhal_0035: signal peptidase I, Serine peptidase, MEROPS family S26A [K03100; EC 3.4.21.89]
  Hhal_1835: signal peptidase II, Aspartic peptidase, MEROPS family A08 [K03101; EC 3.4.23.36]
